Ascorbate and aldarate metabolism - Myxococcus xanthus
KEGG pathway mxa00053
Organism: Myxococcus xanthus (Prokaryotes > Bacteria > Myxococcota > Myxococcus)
Projected from a reference pathway through KEGG orthologs, so not all of it need apply to this organism.
Class: Metabolism > Carbohydrate metabolism

UDP-GlcA/GalA biosynthesis, UDP-Glc => UDP-GlcA => UDP-GalA (module M00999, complete in this genome)
1. UDP-glucose => UDP-glucuronate. UDP-glucose + H2O + 2 NAD+ <=> UDP-glucuronate + 2 NADH + 2 H+ (R00286, EC 1.1.1.22). Catalysed by UDPglucose 6-dehydrogenase: MXAN_1048.
2. UDP-glucuronate <=> UDP-D-galacturonate (R01385, EC 5.1.3.6). Catalysed by UDP-glucuronate 4-epimerase: MXAN_3987.

Further reactions
* L-Galactose => L-Galactono-1,4-lactone. L-Galactose + NAD+ <=> L-Galactono-1,4-lactone + NADH + H+ (R07675, EC 1.1.1.122). Catalysed by D-threo-aldose 1-dehydrogenase: MXAN_0697.
* D-Glucuronolactone <=> D-Glucarate. D-Glucuronolactone + NAD+ + 2 H2O <=> D-Glucarate + NADH + H+ (R02957, EC 1.2.1.3). Catalysed by aldehyde dehydrogenase (NAD+): MXAN_0625, MXAN_0626, MXAN_6986.
* 2,5-Dioxopentanoate <=> 2-Oxoglutarate. 2,5-Dioxopentanoate + NADP+ + H2O <=> 2-Oxoglutarate + NADPH + H+ (R00264, EC 1.2.1.26, 1.2.1.3). Catalysed by aldehyde dehydrogenase (NAD+): MXAN_0625, MXAN_0626, MXAN_6986; 2,5-dioxopentanoate dehydrogenase: MXAN_6204.

Compounds on the reference map, across all species
Pyruvate; 2-Oxoglutarate; UDP-glucose; Ascorbate; GDP-mannose; myo-Inositol; UDP-glucuronate; D-Glucuronate; D-Arabinose; D-Xylulose 5-phosphate; L-Arabinose; D-Galacturonate; 2,5-Dioxopentanoate; L-Arabinonate; D-Tagaturonate; UDP-D-galacturonate; 3-Dehydro-L-gulonate; D-Arabinono-1,4-lactone; 5-Dehydro-4-deoxy-D-glucarate; 2-Dehydro-3-deoxy-L-arabinonate; L-Gulonate; D-Glucarate; D-Arabinonate; D-Galactarate; L-Gulono-1,4-lactone; Monodehydroascorbate; L-Ribulose 5-phosphate; L-Arabinono-1,4-lactone; L-Galactono-1,4-lactone; 2-Hydroxy-3-oxopropanoate; Threonate; L-Galactose; GDP-L-galactose; D-Glucuronolactone; beta-D-Glucuronoside; 3-Dehydro-L-threonate; L-xylo-Hexulonolactone; L-Xylulose 5-phosphate; 2-Dehydro-3-deoxy-D-xylonate; 2-Dehydro-3-deoxy-D-glucarate; 1-Phospho-alpha-D-galacturonate; (4R,5S)-4,5,6-Trihydroxy-2,3-dioxohexanoate; D-Glucuronate 1-phosphate; L-Xylonate; L-Lyxonate; Dehydroascorbate; Dehydro-D-arabinono-1,4-lactone; 3-Dehydro-L-gulonate 6-phosphate; L-Gulose; L-Gulose 1-phosphate; GDP-L-gulose; beta-L-Galactose 1-phosphate; L-Galactonate; L-Ascorbate 6-phosphate; D-Galactaro-1,5-lactone; D-Galactaro-1,4-lactone; L-Galactono-1,5-lactone

Modules complete in this genome
* UDP-GlcA/GalA biosynthesis, UDP-Glc => UDP-GlcA => UDP-GalA (M00999)

Related pathways
* Citrate cycle (TCA cycle); Pentose and glucuronate interconversions; Fructose and mannose metabolism; Amino sugar and nucleotide sugar metabolism; Glyoxylate and dicarboxylate metabolism
